Organism: Equus caballus

Receptors in cell-cell communication lists:
CALCR: listed by ConnectomeDB2025; inferred from the human pair; PMID 11560994
CD93: listed by ConnectomeDB2025; inferred from the human pair; PMID 9476117
LRP1: listed by ConnectomeDB2025; inferred from the human pair; PMID 11560994, 21054788

Ligand: MBL2